Organism: Fusarium flagelliforme. Proteins placed by automatic annotation (unreviewed entries).

Sub-pathway: N-acetyl-alpha-D-glucosamine 1-phosphate from alpha-D-glucosamine 6-phosphate (route I)
Step 1 of 2: glucosamine-phosphate N-acetyltransferase (EC 2.3.1.4). Genes: FIE12Z_12273 (A0A395M6I0), FIE12Z_11436 (A0A395M931)
  D-glucosamine 6-phosphate + acetyl-CoA = N-acetyl-D-glucosamine 6-phosphate + CoA + H(+) [RHEA:10292]
Step 2 of 2: phosphoacetylglucosamine mutase (EC 5.4.2.3). Genes: FIE12Z_3081 (A0A395MZL5)
  N-acetyl-alpha-D-glucosamine 1-phosphate = N-acetyl-D-glucosamine 6-phosphate [RHEA:23804]

Sub-pathway: alpha-D-glucosamine 6-phosphate from D-fructose 6-phosphate
Step 1 of 1: glutamine--fructose-6-phosphate transaminase (isomerizing) (EC 2.6.1.16). Genes: FIE12Z_4066 (A0A395MUP3)
  D-fructose 6-phosphate + L-glutamine = D-glucosamine 6-phosphate + L-glutamate [RHEA:13237]

Pathway: UDP-N-acetyl-alpha-D-glucosamine biosynthesis (nucleotide-sugar biosynthesis) in Fusarium flagelliforme.
